Tricarboxylic acid cycle in Xanthomonas populi

Class: Carbohydrate metabolism. Proteins placed by automatic annotation (unreviewed entries).

Sub-pathway: isocitrate from oxaloacetate
Step 1 of 2: citrate synthase (unknown stereospecificity) (EC 2.3.3.16); citrate (Si)-synthase (EC 2.3.3.1). Genes: XpopCFBP1817_09615 (A0A2S7EPQ5)
  oxaloacetate + acetyl-CoA + H2O = citrate + CoA + H(+) [RHEA:16845]
Step 1 of 2: citrate synthase (unknown stereospecificity) (EC 2.3.3.16); citrate (Si)-synthase (EC 2.3.3.1); 2-methylcitrate synthase (EC 2.3.3.5). Genes: XpopCFBP1817_17530 (A0A2S7EE68)
  oxaloacetate + acetyl-CoA + H2O = citrate + CoA + H(+) [RHEA:16845]
  propanoyl-CoA + oxaloacetate + H2O = (2S,3S)-2-methylcitrate + CoA + H(+) [RHEA:23780]
Step 2 of 2: aconitate hydratase (EC 4.2.1.3). Genes: acnA (XpopCFBP1817_08945, A0A2S7EQF5)
  citrate = D-threo-isocitrate [RHEA:10336]
Step 2 of 2: aconitate hydratase (EC 4.2.1.3); 2-methylisocitrate dehydratase (EC 4.2.1.99). Genes: acnB (XpopCFBP1817_08960, A0A2S7EQE1)
  citrate = D-threo-isocitrate [RHEA:10336]
  (2S,3R)-3-hydroxybutane-1,2,3-tricarboxylate = 2-methyl-cis-aconitate + H2O [RHEA:17941]

Sub-pathway: succinate from succinyl-CoA (ligase route)
Step 1 of 1: succinate--CoA ligase (ADP-forming) (EC 6.2.1.5); succinate--CoA ligase (GDP-forming) (EC 6.2.1.4). Genes: sucD (XpopCFBP1817_07565, A0A2S7ES21), sucC (XpopCFBP1817_07560, A0A2S7ES35)
  succinate + ATP + CoA = succinyl-CoA + ADP + phosphate [RHEA:17661]
  GTP + succinate + CoA = succinyl-CoA + GDP + phosphate [RHEA:22120]

Sub-pathway: fumarate from succinate (eukaryal route)
Step 1 of 1: succinate dehydrogenase (EC 1.3.5.1). Genes: XpopCFBP1817_05840 (A0A2S7EV77)
  a quinone + succinate = fumarate + a quinol [RHEA:40523]

Sub-pathway: (S)-malate from fumarate
Step 1 of 1: fumarate hydratase (EC 4.2.1.2). Genes: aspA (XpopCFBP1817_03155, A0A2S7F0W8)
  (S)-malate = fumarate + H2O [RHEA:12460]

Not placed at a step:
Other members. Genes: sdhD (XpopCFBP1817_05835, A0A2S7EV29)
